Fatty acid beta-oxidation in Paragonimus westermani

Class: Lipid metabolism. Proteins placed by automatic annotation (unreviewed entries).

Member. Genes: DEA37_0002960 (A0A5J4NED7), DEA37_0012716 (A0A5J4NPF1), DEA37_0001253 (A0A5J4NYY2)
  4,8-dimethylnonanoyl-CoA + (R)-carnitine = O-4,8-dimethylnonanoyl-(R)-carnitine + CoA [RHEA:44860]
Other members. Genes: DEA37_0000743 (A0A5J4NFS0)
